Neomycin, kanamycin and gentamicin biosynthesis - Notechis scutatus (mainland tiger snake)
KEGG pathway nss00524
Organism: Notechis scutatus (mainland tiger snake) (Eukaryotes > Animals > Reptiles > Squamata)
Derived from the reference map by orthology, which does not show that the pathway is active here.
Class: Metabolism > Biosynthesis of other secondary metabolites

[Reactions]
* D-Glucose => D-Glucose 6-phosphate. ATP + D-Glucose <=> ADP + D-Glucose 6-phosphate (R00299, EC 2.7.1.1, 2.7.1.2). Catalysed by hexokinase: HK1 (113415418), 113415419, HK3 (113415711), 113423385; glucokinase: GCK (113414477).
